Pathway: RIG-I-like receptor signaling pathway - Protobothrops mucrosquamatus (Taiwan habu)
KEGG pathway pmur04622
Organism: Protobothrops mucrosquamatus (Taiwan habu) (Eukaryotes > Animals > Reptiles > Squamata)
Projected from a reference pathway through KEGG orthologs, so not all of it need apply to this organism.
Class: Organismal Systems > Immune system

## Interactions and regulation (reference wiring, genes placed by orthology)
  Key: -> activation, -| inhibition, => induced expression, =| repressed expression, --- binding, -+- dissociation, ..> indirect effect, -/- lost interaction, ... state change.
  TRIM25/107286662 [TRIM25] -> RIGI (ubiquitination)
  CYLD group (CYLD, 107286615 [CYLD], 107294154 [CYLD], 107298819 [CYLD]) -| RIGI
  RNF125 -| RIGI (ubiquitination)
  ISG15 --- RIGI
  the complex of ATG5 + ATG12 --- RIGI
  DDX3X --- TBK1
  PIN1 --- IRF3
  IRF3 => 107293819 [IFNA]; 107300162 [IFNK]/114923668 [IFNK]
  ADAR -| RNA
  DHX58 -| RIGI
  DHX58 -> 107285523 [IFIH1]
  TKFC -| 107285523 [IFIH1]
  RNF125 -| 107285523 [IFIH1] (ubiquitination)
  TRADD --- TRAF3; TANK; the complex of FADD + RIPK1
  TRAF3 --- TANK
  OTUD5 -| TRAF3
  the complex of TANK + AZI2 + TBKBP1 -> IKBKG
  the complex of TBK1 + IKBKG -> IRF3; 107292762 [IRF7] (phosphorylation)
  107292762 [IRF7] => 107293819 [IFNA]; 107300162 [IFNK]/114923668 [IFNK]
  TRAF2/107296550 [TRAF2] -> MAP3K7/107301663 [MAP3K7]
  MAP3K7/107301663 [MAP3K7] -> NFKB1/RELA; MAPK12 group (MAPK12, MAPK11, MAPK14, MAPK13) (indirect effect)
  NFKB1/RELA => 107293819 [IFNA]; 107300162 [IFNK]/114923668 [IFNK]; 107282386 [IL8]; 107296549 [TNF]; 107292495 [IL12B]
  FADD -> CASP10
  CASP10 -> the complex of CHUK/114923654 [IKBKA] + IKBKB + IKBKG (indirect effect)
  IKBKB phosphorylates NFKBIB/NFKBIA
  NFKBIB/NFKBIA -+- NFKB1/RELA
  TRAF6 -> MAP3K1
  MAP3K1 -> NFKB1/RELA; MAPK8/MAPK9/MAPK10; MAPK12 group (indirect effect)

## Genes
  TKFC (107292666): triose/dihydroxyacetone kinase / FAD-AMP lyase (cyclizing) [K00863; EC 2.7.1.28, 2.7.1.29, 4.6.1.15]
  FADD (107287485): FAS-associated death domain protein [K02373]
  NFKB1 (107299002): nuclear factor NF-kappa-B p105 subunit [K02580]
  NFKBIB (107297300): NF-kappa-B inhibitor beta [K02581]
  RIPK1 (107285792): receptor-interacting serine/threonine-protein kinase 1 [K02861; EC 2.7.11.1]
  107296549: tumor necrosis factor superfamily, member 2 [K03156]
  TRADD (107293774): tumor necrosis factor receptor type 1-associated DEATH domain protein [K03171]
  107296550: TNF receptor-associated factor 2 [K03173; EC 2.3.2.27]
  TRAF2 (107302543): TNF receptor-associated factor 2 [K03173; EC 2.3.2.27]
  TRAF3 (107287185): TNF receptor-associated factor 3 [K03174]
  TRAF6 (107293338): TNF receptor-associated factor 6 [K03175; EC 2.3.2.27]
  CASP10 (107296977): caspase-10 [K04400; EC 3.4.22.63]
  MAP3K1 (107292307): mitogen-activated protein kinase kinase kinase 1 [K04416; EC 2.7.11.25]
  107301663: mitogen-activated protein kinase kinase kinase 7 [K04427; EC 2.7.11.25]
  MAP3K7 (107302815): mitogen-activated protein kinase kinase kinase 7 [K04427; EC 2.7.11.25]
  MAPK8 (107293954): mitogen-activated protein kinase 8 isoform X3 [K04440; EC 2.7.11.24]
  MAPK9 (107294632): mitogen-activated protein kinase 9 [K04440; EC 2.7.11.24]
  MAPK10 (107303183): mitogen-activated protein kinase 10 isoform X1 [K04440; EC 2.7.11.24]
  MAPK12 (107286325): mitogen-activated protein kinase 12 [K04441; EC 2.7.11.24]
  MAPK11 (107286326): mitogen-activated protein kinase 11 [K04441; EC 2.7.11.24]
  MAPK14 (107292823): mitogen-activated protein kinase 14 isoform X1 [K04441; EC 2.7.11.24]
  MAPK13 (107292825): mitogen-activated protein kinase 13 [K04441; EC 2.7.11.24]
  CHUK (107291445): inhibitor of nuclear factor kappa-B kinase subunit alpha [K04467; EC 2.7.11.10]
  114923654: inhibitor of nuclear factor kappa-B kinase subunit alpha [K04467; EC 2.7.11.10]
  NFKBIA (107290218): NF-kappa-B inhibitor alpha [K04734]
  RELA (107297118): transcription factor p65 [K04735]
  TBK1 (107291767): serine/threonine-protein kinase TBK1 [K05410; EC 2.7.11.10]
  IRF3 (107282419): interferon regulatory factor 3 [K05411]
  107293819: interferon alpha [K05414]
  107292495: interleukin 12B [K05425]
  107300162: interferon kappa [K05441]
  114923668: interferon kappa [K05441]
  IKBKB (107287960): inhibitor of nuclear factor kappa-B kinase subunit beta [K07209; EC 2.7.11.10]
  IKBKG (107284206): NF-kappa-B essential modulator [K07210]
  ATG12 (107290902): ubiquitin-like protein ATG12 [K08336]
  ATG5 (107293253): autophagy protein 5 [K08339]
  107286615: ubiquitin carboxyl-terminal hydrolase CYLD-like [K08601; EC 3.4.19.12]
  107294154: ubiquitin carboxyl-terminal hydrolase CYLD-like [K08601; EC 3.4.19.12]
  CYLD (107295351): ubiquitin carboxyl-terminal hydrolase CYLD [K08601; EC 3.4.19.12]
  107298819: ubiquitin carboxyl-terminal hydrolase CYLD-like [K08601; EC 3.4.19.12]
  107292762: uncharacterized protein LOC107292762 [K09447]
  PIN1 (107287223): peptidyl-prolyl cis-trans isomerase NIMA-interacting 1 [K09578; EC 5.2.1.8]
  107282386: interleukin 8 [K10030]
  107286662: tripartite motif-containing protein 25 [K10652; EC 2.3.2.27]
  TRIM25 (107287038): tripartite motif-containing protein 25 [K10652; EC 2.3.2.27]
  DDX3X (107286519): ATP-dependent RNA helicase DDX3X isoform X1 [K11594; EC 5.6.2.7]
  ISG15 (107285475): ubiquitin cross-reactive protein [K12159]
  RNF125 (107292807): E3 ubiquitin-protein ligase RNF125 [K12170; EC 2.3.2.27]
  RIGI (107296930): probable ATP-dependent RNA helicase DDX58 [K12646; EC 5.6.2.6]
  107285523: interferon-induced helicase C domain-containing protein 1 [K12647; EC 5.6.2.6]
  DHX58 (107287194): ATP-dependent RNA helicase DHX58 [K12649; EC 5.6.2.6]
  TANK (107289615): TRAF family member-associated NF-kappa-B activator [K12650]
  AZI2 (107283766): 5-azacytidine-induced protein 2 [K12651]
  TBKBP1 (107282637): TANK-binding kinase 1-binding protein [K12652]
  NLRX1 (107285381): NLR family member X1 [K12653]
  OTUD5 (107286570): OTU domain-containing protein 5 [K12655; EC 3.4.19.12]
  SIKE1 (107284054): suppressor of IKBKE 1 isoform X1 [K12656]
  ADAR (107285169): double-stranded RNA-specific adenosine deaminase [K12968; EC 3.5.4.37]
